Organism: Hydrogenophilus thermoluteolus. Proteins placed by automatic annotation (unreviewed entries).

Sub-pathway: CMP-3-deoxy-D-manno-octulosonate from 3-deoxy-D-manno-octulosonate and CTP
Step 1 of 1: 3-deoxy-manno-octulosonate cytidylyltransferase (EC 2.7.7.38). Genes: kdsB (HPTL_1517, A0A2Z6DZL3)
  3-deoxy-alpha-D-manno-oct-2-ulosonate + CTP = CMP-3-deoxy-beta-D-manno-octulosonate + diphosphate [RHEA:23448]

Pathway: CMP-3-deoxy-D-manno-octulosonate biosynthesis (nucleotide-sugar biosynthesis) in Hydrogenophilus thermoluteolus.
